Fatty acid elongation - Pongo abelii (Sumatran orangutan)
KEGG pathway pon00062
Organism: Pongo abelii (Sumatran orangutan) (Eukaryotes > Animals > Mammals > Primates)
Derived from the reference map by orthology, which does not show that the pathway is active here.
Class: Metabolism > Lipid metabolism

Fatty acid elongation in mitochondria (module M00085, complete in this genome):
Step 1: Acyl-CoA + Acetyl-CoA => 3-Oxoacyl-CoA. Acyl-CoA + Acetyl-CoA <=> CoA + 3-Oxoacyl-CoA (R00391, EC 2.3.1.16). Catalysed by acetyl-CoA acyltransferase 2: ACAA2 (100171644); acetyl-CoA acyltransferase: HADHB (100451914).
Step 2: 3-Oxoacyl-CoA <=> (3S)-3-Hydroxyacyl-CoA. (3S)-3-Hydroxyacyl-CoA + NAD+ <=> 3-Oxoacyl-CoA + NADH + H+ (R01778, EC 1.1.1.211, 1.1.1.35). Catalysed by 3-hydroxyacyl-CoA dehydrogenase: HADH (100447416); enoyl-CoA hydratase / long-chain 3-hydroxyacyl-CoA dehydrogenase: HADHA (100172963).
Step 3: (3S)-3-Hydroxyacyl-CoA <=> trans-2,3-Dehydroacyl-CoA. (3S)-3-Hydroxyacyl-CoA <=> trans-2,3-Dehydroacyl-CoA + H2O (R02685, EC 4.2.1.17). Catalysed by enoyl-CoA hydratase: ECHS1 (100173612); enoyl-CoA hydratase / long-chain 3-hydroxyacyl-CoA dehydrogenase: HADHA.
Step 4: trans-2,3-Dehydroacyl-CoA => Acyl-CoA. Acyl-CoA + NADP+ <=> trans-2,3-Dehydroacyl-CoA + NADPH + H+ (R07162, EC 1.3.1.38). Catalysed by mitochondrial enoyl-[acyl-carrier protein] reductase / trans-2-enoyl-CoA reductase: MECR (100457156).
Step 5: From the substrate of step 1: Butanoyl-CoA + Acetyl-CoA => 3-Oxohexanoyl-CoA. Acetyl-CoA + Butanoyl-CoA <=> CoA + 3-Oxohexanoyl-CoA (R01177, EC 2.3.1.16). Catalysed by acetyl-CoA acyltransferase 2: ACAA2; acetyl-CoA acyltransferase: HADHB.
Step 6: 3-Oxohexanoyl-CoA <=> (S)-Hydroxyhexanoyl-CoA. (S)-Hydroxyhexanoyl-CoA + NAD+ <=> 3-Oxohexanoyl-CoA + NADH + H+ (R04748, EC 1.1.1.211, 1.1.1.35). Catalysed by 3-hydroxyacyl-CoA dehydrogenase: HADH; enoyl-CoA hydratase / long-chain 3-hydroxyacyl-CoA dehydrogenase: HADHA.
Step 7: (S)-Hydroxyhexanoyl-CoA <=> trans-Hex-2-enoyl-CoA. (S)-Hydroxyhexanoyl-CoA <=> trans-Hex-2-enoyl-CoA + H2O (R04749, EC 4.2.1.17). Catalysed by enoyl-CoA hydratase: ECHS1; enoyl-CoA hydratase / long-chain 3-hydroxyacyl-CoA dehydrogenase: HADHA.
Step 8: trans-Hex-2-enoyl-CoA => Hexanoyl-CoA. trans-Hex-2-enoyl-CoA + NADPH + H+ <=> Hexanoyl-CoA + NADP+ (R06985, EC 1.3.1.38). Catalysed by mitochondrial enoyl-[acyl-carrier protein] reductase / trans-2-enoyl-CoA reductase: MECR.
Step 9: Hexanoyl-CoA + Acetyl-CoA => 3-Oxooctanoyl-CoA. Hexanoyl-CoA + Acetyl-CoA <=> CoA + 3-Oxooctanoyl-CoA (R04747, EC 2.3.1.16). Catalysed by acetyl-CoA acyltransferase 2: ACAA2; acetyl-CoA acyltransferase: HADHB.
Step 10: 3-Oxooctanoyl-CoA <=> (S)-3-Hydroxyoctanoyl-CoA. (S)-3-Hydroxyoctanoyl-CoA + NAD+ <=> 3-Oxooctanoyl-CoA + NADH + H+ (R04745, EC 1.1.1.211, 1.1.1.35). Catalysed by 3-hydroxyacyl-CoA dehydrogenase: HADH; enoyl-CoA hydratase / long-chain 3-hydroxyacyl-CoA dehydrogenase: HADHA.
Step 11: (S)-3-Hydroxyoctanoyl-CoA <=> trans-Oct-2-enoyl-CoA. (S)-3-Hydroxyoctanoyl-CoA <=> trans-Oct-2-enoyl-CoA + H2O (R04746, EC 4.2.1.17). Catalysed by enoyl-CoA hydratase: ECHS1; enoyl-CoA hydratase / long-chain 3-hydroxyacyl-CoA dehydrogenase: HADHA.
Step 12: trans-Oct-2-enoyl-CoA => Octanoyl-CoA. Octanoyl-CoA + NADP+ <=> trans-Oct-2-enoyl-CoA + NADPH + H+ (R03776, EC 1.3.1.38). Catalysed by mitochondrial enoyl-[acyl-carrier protein] reductase / trans-2-enoyl-CoA reductase: MECR.
Step 13: Octanoyl-CoA + Acetyl-CoA => 3-Oxodecanoyl-CoA. Octanoyl-CoA + Acetyl-CoA <=> CoA + 3-Oxodecanoyl-CoA (R03778, EC 2.3.1.16). Catalysed by acetyl-CoA acyltransferase 2: ACAA2; acetyl-CoA acyltransferase: HADHB.
Step 14: 3-Oxodecanoyl-CoA <=> (S)-Hydroxydecanoyl-CoA. (S)-Hydroxydecanoyl-CoA + NAD+ <=> 3-Oxodecanoyl-CoA + NADH + H+ (R04743, EC 1.1.1.211, 1.1.1.35). Catalysed by 3-hydroxyacyl-CoA dehydrogenase: HADH; enoyl-CoA hydratase / long-chain 3-hydroxyacyl-CoA dehydrogenase: HADHA.
Step 15: (S)-Hydroxydecanoyl-CoA <=> trans-Dec-2-enoyl-CoA. (S)-Hydroxydecanoyl-CoA <=> trans-Dec-2-enoyl-CoA + H2O (R04744, EC 4.2.1.17). Catalysed by enoyl-CoA hydratase: ECHS1; enoyl-CoA hydratase / long-chain 3-hydroxyacyl-CoA dehydrogenase: HADHA.
Step 16: trans-Dec-2-enoyl-CoA => Decanoyl-CoA. Decanoyl-CoA + NADP+ <=> trans-Dec-2-enoyl-CoA + NADPH + H+ (R04753, EC 1.3.1.38). Catalysed by mitochondrial enoyl-[acyl-carrier protein] reductase / trans-2-enoyl-CoA reductase: MECR.
Step 17: Decanoyl-CoA + Acetyl-CoA => 3-Oxododecanoyl-CoA. Decanoyl-CoA + Acetyl-CoA <=> CoA + 3-Oxododecanoyl-CoA (R04742, EC 2.3.1.16). Catalysed by acetyl-CoA acyltransferase 2: ACAA2; acetyl-CoA acyltransferase: HADHB.
Step 18: 3-Oxododecanoyl-CoA <=> (S)-3-Hydroxydodecanoyl-CoA. (S)-3-Hydroxydodecanoyl-CoA + NAD+ <=> 3-Oxododecanoyl-CoA + NADH + H+ (R04741, EC 1.1.1.211, 1.1.1.35). Catalysed by 3-hydroxyacyl-CoA dehydrogenase: HADH; enoyl-CoA hydratase / long-chain 3-hydroxyacyl-CoA dehydrogenase: HADHA.
Step 19: (S)-3-Hydroxydodecanoyl-CoA <=> 2-trans-Dodecenoyl-CoA. (S)-3-Hydroxydodecanoyl-CoA <=> 2-trans-Dodecenoyl-CoA + H2O (R04170, EC 4.2.1.17). Catalysed by enoyl-CoA hydratase: ECHS1; enoyl-CoA hydratase / long-chain 3-hydroxyacyl-CoA dehydrogenase: HADHA.
Step 20: 2-trans-Dodecenoyl-CoA => Lauroyl-CoA. Lauroyl-CoA + NADP+ <=> 2-trans-Dodecenoyl-CoA + NADPH + H+ (R03856, EC 1.3.1.38). Catalysed by mitochondrial enoyl-[acyl-carrier protein] reductase / trans-2-enoyl-CoA reductase: MECR.
Step 21: Lauroyl-CoA + Acetyl-CoA => 3-Oxotetradecanoyl-CoA. Lauroyl-CoA + Acetyl-CoA <=> CoA + 3-Oxotetradecanoyl-CoA (R03858, EC 2.3.1.16). Catalysed by acetyl-CoA acyltransferase 2: ACAA2; acetyl-CoA acyltransferase: HADHB.
Step 22: 3-Oxotetradecanoyl-CoA <=> (S)-3-Hydroxytetradecanoyl-CoA. (S)-3-Hydroxytetradecanoyl-CoA + NAD+ <=> 3-Oxotetradecanoyl-CoA + NADH (R04739, EC 1.1.1.211, 1.1.1.35). Catalysed by 3-hydroxyacyl-CoA dehydrogenase: HADH; enoyl-CoA hydratase / long-chain 3-hydroxyacyl-CoA dehydrogenase: HADHA.
Step 23: (S)-3-Hydroxytetradecanoyl-CoA <=> trans-Tetradec-2-enoyl-CoA. (S)-3-Hydroxytetradecanoyl-CoA <=> trans-Tetradec-2-enoyl-CoA + H2O (R04740, EC 4.2.1.17). Catalysed by enoyl-CoA hydratase: ECHS1; enoyl-CoA hydratase / long-chain 3-hydroxyacyl-CoA dehydrogenase: HADHA.
Step 24: trans-Tetradec-2-enoyl-CoA => Tetradecanoyl-CoA. Tetradecanoyl-CoA + NADP+ <=> trans-Tetradec-2-enoyl-CoA + NADPH + H+ (R03989, EC 1.3.1.38). Catalysed by mitochondrial enoyl-[acyl-carrier protein] reductase / trans-2-enoyl-CoA reductase: MECR.
Step 25: Tetradecanoyl-CoA + Acetyl-CoA => 3-Oxopalmitoyl-CoA. Tetradecanoyl-CoA + Acetyl-CoA <=> CoA + 3-Oxopalmitoyl-CoA (R03991, EC 2.3.1.16). Catalysed by acetyl-CoA acyltransferase 2: ACAA2; acetyl-CoA acyltransferase: HADHB.
Step 26: 3-Oxopalmitoyl-CoA <=> (S)-3-Hydroxyhexadecanoyl-CoA. (S)-3-Hydroxyhexadecanoyl-CoA + NAD+ <=> 3-Oxopalmitoyl-CoA + NADH + H+ (R04737, EC 1.1.1.211, 1.1.1.35). Catalysed by 3-hydroxyacyl-CoA dehydrogenase: HADH; enoyl-CoA hydratase / long-chain 3-hydroxyacyl-CoA dehydrogenase: HADHA.
Step 27: (S)-3-Hydroxyhexadecanoyl-CoA <=> trans-Hexadec-2-enoyl-CoA. (S)-3-Hydroxyhexadecanoyl-CoA <=> trans-Hexadec-2-enoyl-CoA + H2O (R04738, EC 4.2.1.17). Catalysed by enoyl-CoA hydratase: ECHS1; enoyl-CoA hydratase / long-chain 3-hydroxyacyl-CoA dehydrogenase: HADHA.
Step 28: trans-Hexadec-2-enoyl-CoA => Palmitoyl-CoA. Palmitoyl-CoA + NADP+ <=> trans-Hexadec-2-enoyl-CoA + NADPH + H+ (R01278, EC 1.3.1.38). Catalysed by mitochondrial enoyl-[acyl-carrier protein] reductase / trans-2-enoyl-CoA reductase: MECR.

Further reactions:
  Palmitoyl-CoA => Hexadecanoic acid. Palmitoyl-CoA + H2O <=> CoA + Hexadecanoic acid (R01274, EC 3.1.2.2, 3.1.2.22). Catalysed by acyl-coenzyme A thioesterase 1/2/4: 100442699, ACOT4 (100443692), ACOT2 (100444412); palmitoyl-protein thioesterase: PPT1 (100174770), PPT2 (100434271); acyl-coenzyme A thioesterase 7: ACOT7 (100173009).
  Malonyl-CoA + Very-long-chain acyl-CoA => Very-long-chain 3-oxoacyl-CoA. Very-long-chain acyl-CoA + Malonyl-CoA <=> Very-long-chain 3-oxoacyl-CoA + CO2 + CoA (R10825, EC 2.3.1.199). Catalysed by elongation of very long chain fatty acids protein 6: ELOVL6 (100456341), 112129932; elongation of very long chain fatty acids protein 2: ELOVL2 (100454419); elongation of very long chain fatty acids protein 5: ELOVL5 (100174198); elongation of very long chain fatty acids protein 1: ELOVL1 (100173790); elongation of very long chain fatty acids protein 3: ELOVL3 (100461280); elongation of very long chain fatty acids protein 4: ELOVL4 (100440564); elongation of very long chain fatty acids protein 7: ELOVL7 (100460606).
  Very-long-chain 3-oxoacyl-CoA => Very-long-chain (3R)-3-hydroxyacyl-CoA. Very-long-chain (3R)-3-hydroxyacyl-CoA + NADP+ <=> Very-long-chain 3-oxoacyl-CoA + NADPH + H+ (R10826, EC 1.1.1.330). Catalysed by 17beta-estradiol 17-dehydrogenase / very-long-chain 3-oxoacyl-CoA reductase: HSD17B12 (100439025).
  Very-long-chain (3R)-3-hydroxyacyl-CoA => Very-long-chain trans-2,3-dehydroacyl-CoA. Very-long-chain (3R)-3-hydroxyacyl-CoA <=> Very-long-chain trans-2,3-dehydroacyl-CoA + H2O (R10827, EC 4.2.1.134). Catalysed by very-long-chain (3R)-3-hydroxyacyl-CoA dehydratase: HACD2 (100172398), HACD3 (100174644), HACD4 (100442069), HACD1 (100446614).
  Very-long-chain trans-2,3-dehydroacyl-CoA => Long-chain acyl-CoA. Very-long-chain acyl-CoA + NADP+ <=> Very-long-chain trans-2,3-dehydroacyl-CoA + NADPH + H+ (R10828, EC 1.3.1.93). Catalysed by very-long-chain enoyl-CoA reductase: TECR (100440904).
  Long-chain acyl-CoA => Long-chain fatty acid. Long-chain acyl-CoA + H2O <=> Long-chain fatty acid + CoA (R09450, EC 3.1.2.2). Catalysed by acyl-coenzyme A thioesterase 1/2/4: 100442699, ACOT4, ACOT2; acyl-coenzyme A thioesterase THEM4: THEM4 (100440874); acyl-coenzyme A thioesterase 7: ACOT7; acyl-coenzyme A thioesterase THEM5: THEM5 (100441238); acyl-coenzyme A thioesterase MBLAC2: MBLAC2 (100452558).

Modules complete in this genome:
  Fatty acid elongation in endoplasmic reticulum (M00415)
  Fatty acid elongation in mitochondria (M00085)
